Protein neddylation in Dromaius novaehollandiae

Class: Protein modification. Proteins placed by automatic annotation (unreviewed entries).

Other members. Genes: UBA3 (A0A8C4K4N1), NAE1 (A0A8C4P9N0)
